A KEGG organism pathway
Organism: Vibrio tubiashii (Prokaryotes > Bacteria > other Gammaproteobacteria > Vibrio)
Derived from the reference map by orthology, which does not show that the pathway is active here.
Only part of this genome's gene assignments is listed here.

[Reaction sequence 1]
1) D-Galactose <=> alpha-D-Galactose (R10619, EC 5.1.3.3). Catalysed by aldose 1-epimerase: galM (IX91_03185).
2) alpha-D-Galactose => alpha-D-Galactose 1-phosphate. ATP + alpha-D-Galactose <=> ADP + alpha-D-Galactose 1-phosphate (R01092, EC 2.7.1.6). Catalysed by galactokinase: IX91_03180.
3) alpha-D-Galactose 1-phosphate + UDP-glucose <=> UDP-alpha-D-galactose + D-Glucose 1-phosphate. UDP-glucose + alpha-D-Galactose 1-phosphate <=> D-Glucose 1-phosphate + UDP-alpha-D-galactose (R00955, EC 2.7.7.12). Catalysed by UDPglucose--hexose-1-phosphate uridylyltransferase: IX91_03175.
4) UDP-alpha-D-galactose <=> UDP-glucose. UDP-glucose <=> UDP-alpha-D-galactose (R00291, EC 5.1.3.2). Catalysed by UDP-glucose 4-epimerase: IX91_03170, IX91_19910.

[Further reactions]
- D-Tagatose 6-phosphate <=> D-Tagatose 1,6-bisphosphate. D-Tagatose 6-phosphate + ATP <=> D-Tagatose 1,6-bisphosphate + ADP (R03236, EC 2.7.1.11). Catalysed by 6-phosphofructokinase 1: IX91_14095.
- D-Tagatose 6-phosphate <=> D-Tagatose 1,6-bisphosphate. CTP + D-Tagatose 6-phosphate <=> CDP + D-Tagatose 1,6-bisphosphate (R03237, EC 2.7.1.11). Catalysed by 6-phosphofructokinase 1: IX91_14095.
- D-Tagatose 6-phosphate <=> D-Tagatose 1,6-bisphosphate. UTP + D-Tagatose 6-phosphate <=> UDP + D-Tagatose 1,6-bisphosphate (R03238, EC 2.7.1.11). Catalysed by 6-phosphofructokinase 1: IX91_14095.
- D-Tagatose 6-phosphate <=> D-Tagatose 1,6-bisphosphate. ITP + D-Tagatose 6-phosphate <=> IDP + D-Tagatose 1,6-bisphosphate (R03239, EC 2.7.1.11). Catalysed by 6-phosphofructokinase 1: IX91_14095.
- Lactose => alpha-D-Glucose + D-Galactose. Lactose + H2O <=> alpha-D-Glucose + D-Galactose (R01678, EC 3.2.1.23). Catalysed by beta-galactosidase: lacZ (IX91_03115); evolved beta-galactosidase subunit alpha: ebgA (IX91_03160); evolved beta-galactosidase subunit beta: ebgC (IX91_03155).
- Galactan => D-Galactose. Galactan + H2O <=> D-Galactose + Galactan (R01105, EC 3.2.1.23). Catalysed by beta-galactosidase: lacZ.
- alpha-D-Galactosyl-(1->3)-1D-myo-inositol <=> D-Galactose + myo-Inositol. alpha-D-Galactosyl-(1->3)-1D-myo-inositol + H2O <=> myo-Inositol + D-Galactose (R01194, EC 3.2.1.22). Catalysed by alpha-galactosidase: IX91_21830; alpha-galactosidase: IX91_05505.
- Raffinose => Sucrose. Raffinose + H2O <=> D-Galactose + Sucrose (R01103, EC 3.2.1.22). Catalysed by alpha-galactosidase: IX91_21830; alpha-galactosidase: IX91_05505.
- Sucrose => D-Glucose + D-Fructose. Sucrose + H2O <=> D-Fructose + D-Glucose (R00801, EC 3.2.1.10, 3.2.1.20, 3.2.1.26). Catalysed by oligo-1,6-glucosidase: IX91_18250; alpha-glucosidase: IX91_18265; beta-fructofuranosidase: IX91_06485.
- Raffinose => Melibiose. Raffinose + H2O <=> Melibiose + D-Fructose (R02410, EC 3.2.1.26). Catalysed by beta-fructofuranosidase: IX91_06485.
- Melibiose => D-Galactose + D-Glucose. Melibiose + H2O <=> D-Galactose + D-Glucose (R01101, EC 3.2.1.22). Catalysed by alpha-galactosidase: IX91_21830; alpha-galactosidase: IX91_05505.
- Stachyose => D-Galactose + Raffinose. Stachyose + H2O <=> Raffinose + D-Galactose (R03634, EC 3.2.1.22). Catalysed by alpha-galactosidase: IX91_21830; alpha-galactosidase: IX91_05505.
- Stachyose => D-Gal alpha 1->6D-Gal alpha 1->6D-Glucose. Stachyose + H2O <=> D-Gal alpha 1->6D-Gal alpha 1->6D-Glucose + D-Fructose (R03635, EC 3.2.1.26). Catalysed by beta-fructofuranosidase: IX91_06485.
- D-Gal alpha 1->6D-Gal alpha 1->6D-Glucose => Melibiose + D-Galactose. D-Gal alpha 1->6D-Gal alpha 1->6D-Glucose + H2O <=> D-Galactose + Melibiose (R05549, EC 3.2.1.22). Catalysed by alpha-galactosidase: IX91_21830; alpha-galactosidase: IX91_05505.
- D-Glucose 1-phosphate <=> UDP-glucose. UTP + D-Glucose 1-phosphate <=> Diphosphate + UDP-glucose (R00289, EC 2.7.7.9). Catalysed by UTP--glucose-1-phosphate uridylyltransferase: IX91_13500.
- D-Glucose 1-phosphate <=> alpha-D-Glucose 6-phosphate (R00959, EC 5.4.2.2). Catalysed by phosphoglucomutase: IX91_04095.
- 3-beta-D-Galactosyl-sn-glycerol <=> Glycerol + D-Galactose. 3-beta-D-Galactosyl-sn-glycerol + H2O <=> D-Galactose + Glycerol (R01104, EC 3.2.1.22). Catalysed by alpha-galactosidase: IX91_21830; alpha-galactosidase: IX91_05505.
- Epimelibiose <=> D-Mannose + D-Galactose. Epimelibiose + H2O <=> D-Mannose + D-Galactose (R01329, EC 3.2.1.22). Catalysed by alpha-galactosidase: IX91_21830; alpha-galactosidase: IX91_05505.
- Melibiitol <=> D-Sorbitol + D-Galactose. Melibiitol + H2O <=> D-Sorbitol + D-Galactose (R02926, EC 3.2.1.22). Catalysed by alpha-galactosidase: IX91_21830; alpha-galactosidase: IX91_05505.

The pathway described above: Galactose metabolism - Vibrio tubiashii
KEGG pathway vtu00052
Class: Metabolism > Carbohydrate metabolism

[Modules complete in this genome]
- Galactose degradation, Leloir pathway, galactose => alpha-D-glucose-1P (M00632)
- UDP-Gal biosynthesis, Gal => UDP-Gal (M00554)
